Vitamin D metabolism in Panthera pardus
Subsystem of 9691 (GEMsforTrophicLevels), a genome-scale metabolic model of Panthera pardus. It holds 34 reactions and 10 genes.

1. HMR_2117, EC 1.14.13.-
   H+ + NADPH + O2 + vitamin D3 => calcidiol + H2O + NADP+  (mitochondria)
   Genes: CYP2E1 or CYP27A1
   Evidence: PMID 7937829

2. HMR_2130, EC 1.14.13.-
   23s,25-dihydroxyvitamin D3 + H2O + NADP+ <=> calcidiol + H+ + NADPH + O2  (mitochondria)
   Genes: CYP4V2 or CYP2E1 or COQ6
   Evidence: PMID 11012668

3. HMR_2138, EC 1.14.13.126
   calcidiol + H+ + NADPH + O2 => (24R)-24,25-dihydroxycalciol + H2O + NADP+  (mitochondria)
   Genes: CYP24A1
   Evidence: PMID 12466393, 12485911

4. HMR_2140, EC 1.14.13.126
   (24R)-24,25-dihydroxycalciol + H+ + NADH + O2 => calcitetrol + H2O + NAD+  (mitochondria)
   Genes: CYP24A1

5. HMR_2143, EC 1.14.13.-
   calcitetrol + H+ + NADPH + O2 => 24-oxo-1alpha,25-dihydroxyvitamin D3 + 2 H2O + NADP+  (mitochondria)
   Genes: CYP4V2 or CYP2E1 or COQ6

6. HMR_2145, EC 1.14.13.-
   24-oxo-1alpha,25-dihydroxyvitamin D3 + H+ + NADPH + O2 => 24-oxo-1alpha,23,25-trihydroxyvitamin D3 + H2O + NADP+  (mitochondria)
   Genes: CYP4V2 or CYP2E1 or COQ6
   Evidence: PMID 11012668

7. HMR_8006
   (24R)-24,25-dihydroxycalciol + H+ + NADPH + O2 => calcitetrol + H2O + NADP+  (mitochondria)

8. RE1309 (RE1309M), EC 3.4.24.16
   (24R)-24,25-dihydroxycalciol + H+ + NADH + O2 => 23S,25,26-trihydroxyvitamin D3 + H2O + NAD+  (mitochondria)
   Genes: CYP24A1
   Evidence: PMID 11012668

9. HMR_2134, EC 1.14.13.-
   23S,25,26-trihydroxyvitamin D3 + O2 => 25-hydroxyvitamin D3-26,23-lactol + H2O2  (mitochondria)
   Genes: CYP4V2 or CYP2E1 or COQ6
   Evidence: PMID 11012668

10. HMR_2136, EC 1.14.13.-
   25-hydroxyvitamin D3-26,23-lactol + O2 => 25-hydroxyvitamin D3-26,23-lactone + H2O2  (mitochondria)
   Genes: CYP4V2 or CYP2E1 or COQ6
   Evidence: PMID 11012668

11. HMR_8008
   calcidiol + H+ + NADPH + O2 => calcitriol + H2O + NADP+  (mitochondria)
   Genes: GC and CYP27B1 and LRP2 and CUBN

12. HMR_2132, EC 1.14.13.-
   23s,25-dihydroxyvitamin D3 + H+ + NADH + O2 => 23S,25,26-trihydroxyvitamin D3 + H2O + NAD+  (mitochondria)
   Genes: CYP4V2 or CYP2E1 or COQ6
   Evidence: PMID 11012668

13. HMR_7996, EC 1.14.13.15
   H+ + NADPH + O2 + vitamin D2 => 25-hydroxyvitamin D2 + H2O + NADP+  (mitochondria)
   Genes: CYP27A1

14. HMR_7999, EC 1.14.13.126
   25-hydroxyvitamin D2 + H+ + NADPH + O2 => 24R,25-dihyoxyvitamin D2 + H2O + NADP+  (mitochondria)
   Genes: CYP24A1

15. HMR_8003
   24R,25-dihyoxyvitamin D2 + H+ + NADPH + O2 => 1-alpha,24R,25-trihydroxyvitamin D2 + H2O + NADP+  (mitochondria)

16. HMR_8004
   25-hydroxyvitamin D2 + H+ + NADPH + O2 => 1-alpha,25-dihydroxyvitamin D2 + H2O + NADP+  (mitochondria)
   Genes: GC and CYP27B1 and LRP2 and CUBN

17. HMR_8005
   1-alpha,25-dihydroxyvitamin D2 + H+ + NADPH + O2 => 1-alpha,24R,25-trihydroxyvitamin D2 + H2O + NADP+  (mitochondria)

18. HMR_8012
   lumisterol 3 <=> previtamin D3  (cytosol)

19. HMR_8011
   previtamin D3 <=> provitamin D3  (cytosol)

20. HMR 2114 (HMR_2114)
   provitamin D3 => vitamin D3  (cytosol)

21. HMR_2115, EC 1.14.13.159
   H+ + NADPH + O2 + vitamin D3 => calcidiol + H2O + NADP+  (cytosol)
   Genes: CYP2R1
   Evidence: PMID 15465040, 7937829

22. HMR_2118, EC 1.14.13.13
   calcidiol + H+ + NADPH + O2 => calcitriol + H2O + NADP+  (cytosol)
   Genes: GC and CYP27B1 and LRP2 and CUBN
   Evidence: PMID 11856765, 12855575

23. HMR_2129, EC 1.14.13.-
   calcidiol + H+ + NADPH + O2 => 23s,25-dihydroxyvitamin D3 + H2O + NADP+  (cytosol)
   Genes: CYP4V2 or CYP2E1 or COQ6
   Evidence: PMID 11012668

24. HMR_2131, EC 1.14.13.-
   23s,25-dihydroxyvitamin D3 + H+ + NADH + O2 => 23S,25,26-trihydroxyvitamin D3 + H2O + NAD+  (cytosol)
   Genes: CYP4V2 or CYP2E1 or COQ6
   Evidence: PMID 11012668

25. HMR_2133, EC 1.14.13.-
   23S,25,26-trihydroxyvitamin D3 + O2 => 25-hydroxyvitamin D3-26,23-lactol + H2O2  (cytosol)
   Genes: CYP4V2 or CYP2E1 or COQ6
   Evidence: PMID 11012668

26. HMR_2135, EC 1.14.13.-
   25-hydroxyvitamin D3-26,23-lactol + O2 => 25-hydroxyvitamin D3-26,23-lactone + H2O2  (cytosol)
   Genes: CYP4V2 or CYP2E1 or COQ6
   Evidence: PMID 11012668

27. HMR_2137, EC 1.14.13.126
   calcidiol + H+ + NADPH + O2 => (24R)-24,25-dihydroxycalciol + H2O + NADP+  (cytosol)
   Genes: CYP24A1
   Evidence: PMID 12466393, 12485911

28. HMR_2139, EC 1.14.13.126
   (24R)-24,25-dihydroxycalciol + H+ + NADH + O2 => calcitetrol + H2O + NAD+  (cytosol)
   Genes: CYP24A1

29. HMR_2142, EC 1.14.13.-
   calcitetrol + H+ + NADPH + O2 => 24-oxo-1alpha,25-dihydroxyvitamin D3 + 2 H2O + NADP+  (cytosol)
   Genes: CYP4V2 or CYP2E1 or COQ6

30. HMR_2144, EC 1.14.13.-
   24-oxo-1alpha,25-dihydroxyvitamin D3 + H+ + NADPH + O2 => 24-oxo-1alpha,23,25-trihydroxyvitamin D3 + H2O + NADP+  (cytosol)
   Genes: CYP4V2 or CYP2E1 or COQ6
   Evidence: PMID 11012668

31. HMR_8014
   previtamin D3 <=> vitamin D3  (cytosol)

32. HMR_8013
   previtamin D3 <=> tachysterol 3  (cytosol)

33. RE3144 (RE3144C), EC 2.3.1.16
   NADPH + O2 + 24,25,26,27-Tetranor-23-Oxo-Hydroxyvitamin D3 => calcitroic acid + H2O + NADP+  (cytosol)
   Evidence: PMID 11012668

34. RE3144 (RE3144M)
   NADPH + O2 + 24,25,26,27-Tetranor-23-Oxo-Hydroxyvitamin D3 => calcitroic acid + H2O + NADP+  (mitochondria)
   Genes: CYP24A1
   Evidence: PMID 11012668

Genes: CYP2R1, CYP2E1, CYP27A1, GC, CYP27B1, LRP2, CUBN, CYP4V2, COQ6, CYP24A1